ADP-L-glycero-beta-D-manno-heptose biosynthesis in Thalassospira alkalitolerans

Class: Nucleotide-sugar biosynthesis. Proteins placed by automatic annotation (unreviewed entries).

Sub-pathway: ADP-L-glycero-beta-D-manno-heptose from D-glycero-beta-D-manno-heptose 7-phosphate
Step 1 of 4: D-glycero-beta-D-manno-heptose-7-phosphate kinase (EC 2.7.1.167); D-glycero-beta-D-manno-heptose 1-phosphate adenylyltransferase (EC 2.7.7.70). Genes: hldE (TALK_02040, A0A1Y2LGC1)
  D-glycero-beta-D-manno-heptose 7-phosphate + ATP = D-glycero-beta-D-manno-heptose 1,7-bisphosphate + ADP + H(+) [RHEA:27473]
  D-glycero-beta-D-manno-heptose 1-phosphate + ATP + H(+) = ADP-D-glycero-beta-D-manno-heptose + diphosphate [RHEA:27465]
Step 4 of 4: ADP-glyceromanno-heptose 6-epimerase (EC 5.1.3.20). Genes: hldD (TALK_15685, A0A1Y2L8E6)
  ADP-D-glycero-beta-D-manno-heptose = ADP-L-glycero-beta-D-manno-heptose [RHEA:17577]
